Ethanolamine degradation in Hymenobacter crusticola

Class: Amine and polyamine degradation. Proteins placed by automatic annotation (unreviewed entries).

Member: ethanolamine ammonia-lyase (EC 4.3.1.7). Genes: eutB (BXP70_09620, A0A243WE84), eutC (BXP70_09640, A0A243WEW4)
  ethanolamine = acetaldehyde + NH4(+) [RHEA:15313]
